Target: Zdhhc19
Organism: Rattus norvegicus (translated from human by orthology)
Identifier: Q2TGJ0

Regulation collected from pathway and interaction resources:
- Foxp3 regulates transcription of Zdhhc19 [HTRIdb; PMID 20554955]